LOC104234526 targets (part 1 of 2)
Nicotiana sylvestris, PlantRegMap

Genes with the motif in their promoter (2255):
LOC104209938, LOC104209954, LOC104209974, LOC104209980, LOC104209989, LOC104209991, LOC104210003, LOC104210009, LOC104210017, LOC104210084, LOC104210086, LOC104210161, LOC104210197, LOC104210215, LOC104210219, LOC104210220, LOC104210222, LOC104210224, LOC104210225, LOC104210234, LOC104210244, LOC104210246, LOC104210296, LOC104210342, LOC104210343,
LOC104210356, LOC104210384, LOC104210403, LOC104210413, LOC104210419, LOC104210433, LOC104210437, LOC104210440, LOC104210462, LOC104210486, LOC104210519, LOC104210523, LOC104210532, LOC104210551, LOC104210598, LOC104210599, LOC104210622, LOC104210625, LOC104210683, LOC104210697, LOC104210701, LOC104210763, LOC104210799, LOC104210814, LOC104210843,
LOC104210871, LOC104210877, LOC104210880, LOC104210940, LOC104210942, LOC104210950, LOC104210987, LOC104210994, LOC104211003, LOC104211019, LOC104211021, LOC104211027, LOC104211044, LOC104211054, LOC104211058, LOC104211114, LOC104211129, LOC104211133, LOC104211158, LOC104211168, LOC104211180, LOC104211181, LOC104211195, LOC104211223, LOC104211261,
LOC104211264, LOC104211268, LOC104211281, LOC104211291, LOC104211310, LOC104211311, LOC104211340, LOC104211417, LOC104211440, LOC104211446, LOC104211461, LOC104211465, LOC104211519, LOC104211528, LOC104211532, LOC104211534, LOC104211536, LOC104211615, LOC104211657, LOC104211691, LOC104211698, LOC104211705, LOC104211710, LOC104211716, LOC104211743,
LOC104211750, LOC104211776, LOC104211789, LOC104211793, LOC104211794, LOC104211825, LOC104211830, LOC104211839, LOC104211898, LOC104211910, LOC104211923, LOC104211930, LOC104211959, LOC104212011, LOC104212018, LOC104212033, LOC104212038, LOC104212051, LOC104212059, LOC104212062, LOC104212066, LOC104212085, LOC104212096, LOC104212104, LOC104212117,
LOC104212120, LOC104212122, LOC104212173, LOC104212179, LOC104212182, LOC104212188, LOC104212236, LOC104212242, LOC104212296, LOC104212300, LOC104212306, LOC104212343, LOC104212347, LOC104212392, LOC104212409, LOC104212417, LOC104212420, LOC104212424, LOC104212465, LOC104212503, LOC104212505, LOC104212510, LOC104212517, LOC104212549, LOC104212554,
LOC104212571, LOC104212608, LOC104212619, LOC104212649, LOC104212652, LOC104212675, LOC104212717, LOC104212718, LOC104212768, LOC104212815, LOC104212832, LOC104212853, LOC104212864, LOC104212881, LOC104212882, LOC104212883, LOC104212910, LOC104212952, LOC104213002, LOC104213027, LOC104213032, LOC104213057, LOC104213059, LOC104213063, LOC104213064,
LOC104213118, LOC104213162, LOC104213218, LOC104213222, LOC104213253, LOC104213270, LOC104213359, LOC104213399, LOC104213407, LOC104213443, LOC104213461, LOC104213468, LOC104213477, LOC104213482, LOC104213513, LOC104213525, LOC104213530, LOC104213538, LOC104213542, LOC104213572, LOC104213592, LOC104213595, LOC104213626, LOC104213636, LOC104213646,
LOC104213674, LOC104213686, LOC104213693, LOC104213725, LOC104213743, LOC104213756, LOC104213757, LOC104213766, LOC104213779, LOC104213780, LOC104213841, LOC104213854, LOC104213910, LOC104213913, LOC104213924, LOC104213953, LOC104213975, LOC104214015, LOC104214019, LOC104214035, LOC104214044, LOC104214053, LOC104214056, LOC104214068, LOC104214078,
LOC104214087, LOC104214090, LOC104214111, LOC104214134, LOC104214152, LOC104214167, LOC104214199, LOC104214205, LOC104214216, LOC104214244, LOC104214302, LOC104214336, LOC104214369, LOC104214371, LOC104214385, LOC104214394, LOC104214413, LOC104214420, LOC104214421, LOC104214427, LOC104214428, LOC104214429, LOC104214438, LOC104214463, LOC104214478,
LOC104214484, LOC104214500, LOC104214524, LOC104214549, LOC104214576, LOC104214591, LOC104214608, LOC104214614, LOC104214623, LOC104214631, LOC104214726, LOC104214734, LOC104214737, LOC104214741, LOC104214790, LOC104214808, LOC104214811, LOC104214825, LOC104214832, LOC104214836, LOC104214845, LOC104214859, LOC104214888, LOC104214920, LOC104214924,
LOC104214966, LOC104215010, LOC104215015, LOC104215021, LOC104215028, LOC104215045, LOC104215094, LOC104215106, LOC104215108, LOC104215122, LOC104215173, LOC104215176, LOC104215204, LOC104215218, LOC104215228, LOC104215247, LOC104215257, LOC104215258, LOC104215259, LOC104215272, LOC104215273, LOC104215295, LOC104215343, LOC104215357, LOC104215382,
LOC104215392, LOC104215417, LOC104215438, LOC104215445, LOC104215465, LOC104215467, LOC104215492, LOC104215502, LOC104215512, LOC104215518, LOC104215531, LOC104215537, LOC104215557, LOC104215568, LOC104215596, LOC104215605, LOC104215648, LOC104215661, LOC104215685, LOC104215691, LOC104215699, LOC104215754, LOC104215775, LOC104215782, LOC104215838,
LOC104215861, LOC104215989, LOC104215991, LOC104216007, LOC104216035, LOC104216039, LOC104216042, LOC104216043, LOC104216070, LOC104216095, LOC104216102, LOC104216129, LOC104216177, LOC104216182, LOC104216203, LOC104216218, LOC104216223, LOC104216232, LOC104216258, LOC104216268, LOC104216287, LOC104216292, LOC104216299, LOC104216336, LOC104216339,
LOC104216379, LOC104216381, LOC104216397, LOC104216404, LOC104216411, LOC104216435, LOC104216438, LOC104216461, LOC104216531, LOC104216550, LOC104216561, LOC104216565, LOC104216567, LOC104216590, LOC104216617, LOC104216649, LOC104216661, LOC104216671, LOC104216677, LOC104216702, LOC104216724, LOC104216771, LOC104216780, LOC104216797, LOC104216803,
LOC104216821, LOC104216838, LOC104216868, LOC104216919, LOC104216929, LOC104216931, LOC104216950, LOC104216954, LOC104216966, LOC104216971, LOC104216996, LOC104217002, LOC104217013, LOC104217021, LOC104217050, LOC104217064, LOC104217068, LOC104217077, LOC104217128, LOC104217130, LOC104217131, LOC104217146, LOC104217154, LOC104217180, LOC104217190,
LOC104217195, LOC104217213, LOC104217257, LOC104217270, LOC104217273, LOC104217287, LOC104217296, LOC104217358, LOC104217408, LOC104217414, LOC104217423, LOC104217428, LOC104217443, LOC104217470, LOC104217475, LOC104217494, LOC104217495, LOC104217501, LOC104217547, LOC104217549, LOC104217570, LOC104217591, LOC104217633, LOC104217653, LOC104217664,
LOC104217672, LOC104217688, LOC104217703, LOC104217733, LOC104217801, LOC104217824, LOC104217842, LOC104217852, LOC104217866, LOC104217869, LOC104217870, LOC104217876, LOC104217891, LOC104217892, LOC104217908, LOC104217915, LOC104217931, LOC104217945, LOC104217960, LOC104217968, LOC104217970, LOC104217992, LOC104217993, LOC104217994, LOC104218031,
LOC104218075, LOC104218086, LOC104218107, LOC104218126, LOC104218137, LOC104218139, LOC104218165, LOC104218191, LOC104218197, LOC104218212, LOC104218232, LOC104218252, LOC104218254, LOC104218278, LOC104218299, LOC104218308, LOC104218309, LOC104218344, LOC104218388, LOC104218395, LOC104218412, LOC104218439, LOC104218442, LOC104218444, LOC104218469,
LOC104218483, LOC104218493, LOC104218502, LOC104218508, LOC104218512, LOC104218514, LOC104218554, LOC104218559, LOC104218561, LOC104218571, LOC104218573, LOC104218590, LOC104218598, LOC104218612, LOC104218633, LOC104218637, LOC104218654, LOC104218702, LOC104218709, LOC104218753, LOC104218763, LOC104218790, LOC104218808, LOC104218834, LOC104218855,
LOC104218871, LOC104218890, LOC104218922, LOC104218929, LOC104218934, LOC104218937, LOC104218969, LOC104218984, LOC104218996, LOC104219017, LOC104219030, LOC104219048, LOC104219051, LOC104219055, LOC104219121, LOC104219133, LOC104219141, LOC104219149, LOC104219157, LOC104219192, LOC104219193, LOC104219221, LOC104219232, LOC104219267, LOC104219270,
LOC104219308, LOC104219343, LOC104219389, LOC104219393, LOC104219445, LOC104219447, LOC104219463, LOC104219469, LOC104219487, LOC104219512, LOC104219552, LOC104219600, LOC104219642, LOC104219665, LOC104219693, LOC104219694, LOC104219696, LOC104219703, LOC104219720, LOC104219727, LOC104219745, LOC104219748, LOC104219765, LOC104219767, LOC104219768,
LOC104219785, LOC104219831, LOC104219860, LOC104219865, LOC104219878, LOC104219886, LOC104219905, LOC104219911, LOC104219951, LOC104219957, LOC104219971, LOC104219976, LOC104219979, LOC104219990, LOC104219991, LOC104219998, LOC104220000, LOC104220055, LOC104220080, LOC104220092, LOC104220130, LOC104220144, LOC104220157, LOC104220158, LOC104220163,
LOC104220181, LOC104220216, LOC104220222, LOC104220275, LOC104220305, LOC104220306, LOC104220359, LOC104220380, LOC104220389, LOC104220413, LOC104220440, LOC104220451, LOC104220452, LOC104220458, LOC104220468, LOC104220495, LOC104220499, LOC104220506, LOC104220508, LOC104220520, LOC104220532, LOC104220547, LOC104220559, LOC104220562, LOC104220627,
LOC104220647, LOC104220671, LOC104220691, LOC104220727, LOC104220728, LOC104220759, LOC104220787, LOC104220790, LOC104220791, LOC104220856, LOC104220906, LOC104220918, LOC104220937, LOC104220979, LOC104220988, LOC104220990, LOC104221015, LOC104221062, LOC104221082, LOC104221084, LOC104221089, LOC104221106, LOC104221124, LOC104221125, LOC104221134,
LOC104221135, LOC104221143, LOC104221145, LOC104221156, LOC104221183, LOC104221195, LOC104221227, LOC104221251, LOC104221287, LOC104221289, LOC104221290, LOC104221314, LOC104221351, LOC104221360, LOC104221403, LOC104221404, LOC104221411, LOC104221415, LOC104221418, LOC104221430, LOC104221446, LOC104221484, LOC104221485, LOC104221511, LOC104221514,
LOC104221534, LOC104221548, LOC104221570, LOC104221589, LOC104221602, LOC104221614, LOC104221629, LOC104221632, LOC104221642, LOC104221668, LOC104221671, LOC104221686, LOC104221691, LOC104221722, LOC104221758, LOC104221858, LOC104221861, LOC104221868, LOC104221956, LOC104222001, LOC104222037, LOC104222047, LOC104222050, LOC104222062, LOC104222063,
LOC104222064, LOC104222074, LOC104222108, LOC104222129, LOC104222137, LOC104222158, LOC104222201, LOC104222213, LOC104222238, LOC104222243, LOC104222249, LOC104222301, LOC104222345, LOC104222353, LOC104222359, LOC104222367, LOC104222375, LOC104222414, LOC104222436, LOC104222442, LOC104222449, LOC104222527, LOC104222533, LOC104222602, LOC104222607,
LOC104222656, LOC104222686, LOC104222706, LOC104222729, LOC104222731, LOC104222735, LOC104222740, LOC104222808, LOC104222815, LOC104222833, LOC104222839, LOC104222847, LOC104222848, LOC104222952, LOC104222954, LOC104222962, LOC104222983, LOC104223008, LOC104223031, LOC104223068, LOC104223112, LOC104223118, LOC104223132, LOC104223151, LOC104223172,
LOC104223200, LOC104223218, LOC104223279, LOC104223297, LOC104223321, LOC104223349, LOC104223395, LOC104223415, LOC104223416, LOC104223417, LOC104223435, LOC104223461, LOC104223464, LOC104223483, LOC104223485, LOC104223540, LOC104223554, LOC104223564, LOC104223629, LOC104223651, LOC104223657, LOC104223719, LOC104223733, LOC104223736, LOC104223737,
LOC104223750, LOC104223751, LOC104223752, LOC104223759, LOC104223778, LOC104223803, LOC104223859, LOC104223883, LOC104223884, LOC104223910, LOC104223915, LOC104223926, LOC104223937, LOC104223940, LOC104223947, LOC104223950, LOC104223957, LOC104223995, LOC104223999, LOC104224017, LOC104224025, LOC104224031, LOC104224039, LOC104224040, LOC104224045,
LOC104224046, LOC104224058, LOC104224106, LOC104224127, LOC104224131, LOC104224144, LOC104224180, LOC104224184, LOC104224212, LOC104224214, LOC104224225, LOC104224231, LOC104224237, LOC104224239, LOC104224292, LOC104224312, LOC104224331, LOC104224334, LOC104224338, LOC104224366, LOC104224388, LOC104224391, LOC104224442, LOC104224460, LOC104224522,
LOC104224526, LOC104224532, LOC104224534, LOC104224535, LOC104224539, LOC104224554, LOC104224614, LOC104224620, LOC104224623, LOC104224632, LOC104224633, LOC104224649, LOC104224653, LOC104224669, LOC104224684, LOC104224688, LOC104224721, LOC104224727, LOC104224730, LOC104224733, LOC104224746, LOC104224748, LOC104224754, LOC104224774, LOC104224777,
LOC104224791, LOC104224827, LOC104224883, LOC104224962, LOC104224964, LOC104224968, LOC104225062, LOC104225073, LOC104225111, LOC104225112, LOC104225114, LOC104225116, LOC104225148, LOC104225177, LOC104225181, LOC104225204, LOC104225214, LOC104225252, LOC104225254, LOC104225266, LOC104225267, LOC104225359, LOC104225407, LOC104225440, LOC104225468,
LOC104225537, LOC104225605, LOC104225608, LOC104225618, LOC104225622, LOC104225635, LOC104225640, LOC104225690, LOC104225721, LOC104225739, LOC104225762, LOC104225770, LOC104225792, LOC104225908, LOC104225915, LOC104225947, LOC104225963, LOC104225967, LOC104225969, LOC104225994, LOC104225995, LOC104225997, LOC104226021, LOC104226039, LOC104226042,
LOC104226052, LOC104226074, LOC104226138, LOC104226139, LOC104226147, LOC104226155, LOC104226159, LOC104226160, LOC104226164, LOC104226170, LOC104226208, LOC104226232, LOC104226247, LOC104226254, LOC104226259, LOC104226261, LOC104226265, LOC104226275, LOC104226283, LOC104226323, LOC104226345, LOC104226351, LOC104226359, LOC104226477, LOC104226490,
LOC104226501, LOC104226507, LOC104226538, LOC104226542, LOC104226543, LOC104226600, LOC104226609, LOC104226621, LOC104226650, LOC104226653, LOC104226656, LOC104226668, LOC104226675, LOC104226676, LOC104226694, LOC104226717, LOC104226718, LOC104226736, LOC104226744, LOC104226762, LOC104226771, LOC104226811, LOC104226813, LOC104226821, LOC104226827,
LOC104226838, LOC104226841, LOC104226867, LOC104226877, LOC104226887, LOC104226893, LOC104226941, LOC104226961, LOC104226972, LOC104226982, LOC104227001, LOC104227004, LOC104227036, LOC104227049, LOC104227087, LOC104227115, LOC104227116, LOC104227127, LOC104227170, LOC104227204, LOC104227211, LOC104227229, LOC104227266, LOC104227285, LOC104227290,
LOC104227326, LOC104227355, LOC104227372, LOC104227380, LOC104227401, LOC104227434, LOC104227453, LOC104227465, LOC104227495, LOC104227503, LOC104227520, LOC104227536, LOC104227541, LOC104227549, LOC104227551, LOC104227554, LOC104227583, LOC104227594, LOC104227629, LOC104227631, LOC104227637, LOC104227651, LOC104227674, LOC104227675, LOC104227682,
LOC104227684, LOC104227703, LOC104227716, LOC104227718, LOC104227720, LOC104227725, LOC104227751, LOC104227756, LOC104227773, LOC104227828, LOC104227829, LOC104227889, LOC104227896, LOC104227936, LOC104227945, LOC104227947, LOC104227953, LOC104227969, LOC104227982, LOC104228024, LOC104228033, LOC104228100, LOC104228132, LOC104228136, LOC104228159,
LOC104228164, LOC104228203, LOC104228221, LOC104228225, LOC104228230, LOC104228249, LOC104228252, LOC104228282, LOC104228286, LOC104228365, LOC104228407, LOC104228457, LOC104228463, LOC104228477, LOC104228478, LOC104228492, LOC104228500, LOC104228532, LOC104228538, LOC104228594, LOC104228615, LOC104228616, LOC104228618, LOC104228644, LOC104228652,
LOC104228695, LOC104228707, LOC104228720, LOC104228737, LOC104228738, LOC104228752, LOC104228753, LOC104228760, LOC104228818, LOC104228828, LOC104228873, LOC104228885, LOC104228893, LOC104228911, LOC104228918, LOC104228924, LOC104228931, LOC104228939, LOC104228942, LOC104228944, LOC104229011, LOC104229028, LOC104229041, LOC104229043, LOC104229065,
LOC104229066, LOC104229075, LOC104229093, LOC104229108, LOC104229125, LOC104229139, LOC104229177, LOC104229237, LOC104229247, LOC104229249, LOC104229258, LOC104229264, LOC104229279, LOC104229284, LOC104229293, LOC104229308, LOC104229325, LOC104229331, LOC104229371, LOC104229396, LOC104229419, LOC104229434, LOC104229448, LOC104229450, LOC104229482,
LOC104229483, LOC104229488, LOC104229499, LOC104229501, LOC104229552, LOC104229559, LOC104229588, LOC104229600, LOC104229605, LOC104229623, LOC104229628, LOC104229630, LOC104229702, LOC104229716, LOC104229738, LOC104229754, LOC104229764, LOC104229773, LOC104229793, LOC104229811, LOC104229831, LOC104229846, LOC104229852, LOC104229863, LOC104229875,
LOC104229891, LOC104229910, LOC104229945, LOC104229946, LOC104229984, LOC104229990, LOC104230002, LOC104230005, LOC104230020, LOC104230021, LOC104230022, LOC104230070, LOC104230071, LOC104230126, LOC104230183, LOC104230225, LOC104230239, LOC104230242, LOC104230283, LOC104230285, LOC104230306, LOC104230313, LOC104230343, LOC104230366, LOC104230381
